One subsystem of AGORA2 Leuconostoc argentinum KCTC 3773, a genome-scale metabolic model of Leuconostoc argentinum KCTC 3773, version 2.01: 11 reactions and 15 genes.
Reactions are grouped by the subsystem they have in other AGORA2 strains.

1. 3-deoxy-D-arabino-heptulosonate 7-phosphate synthetase, EC 4.1.2.15
   D-Erythrose 4-phosphate + Water + Phosphoenolpyruvate => 2-Dehydro-3-deoxy-D-arabino-heptonate 7-phosphate + hydrogenphosphate  (cytoplasm)
   Genes: unknown gene and g.28083.CDS.327 and unknown gene

2. 3-dehydroquinate synthase, EC 4.2.3.4
   2-Dehydro-3-deoxy-D-arabino-heptonate 7-phosphate => 3-Dehydroquinate + hydrogenphosphate  (cytoplasm)
   Genes: g.28083.CDS.929

3. 3-dehydroquinate dehydratase, irreversible, EC 4.2.1.10
   3-Dehydroquinate => 3-Dehydroshikimate + Water  (cytoplasm)
   Genes: g.28083.CDS.429

4. shikimate dehydrogenase, EC 1.1.1.25
   3-Dehydroshikimate + proton + Nicotinamide adenine dinucleotide phosphate - reduced <=> Nicotinamide adenine dinucleotide phosphate + Shikimate  (cytoplasm)
   Genes: g.28083.CDS.160

5. shikimate kinase, EC 2.7.1.71
   ATP + Shikimate => ADP + proton + Shikimate 5-phosphate  (cytoplasm)
   Genes: 886872.3.496_1_10.peg

6. 3-phosphoshikimate 1-carboxyvinyltransferase, EC 2.5.1.19
   Phosphoenolpyruvate + Shikimate 5-phosphate <=> 5-O-(1-Carboxyvinyl)-3-phosphoshikimate + hydrogenphosphate  (cytoplasm)
   Genes: 886872.3.498.peg

7. chorismate synthase, EC 4.2.3.5
   5-O-(1-Carboxyvinyl)-3-phosphoshikimate => chorismate + hydrogenphosphate  (cytoplasm)
   Genes: 886872.3.499_9.peg

8. chorismate mutase, EC 5.4.99.5
   chorismate => Prephenate  (cytoplasm)
   Genes: 886872.3.496_1_10.peg

9. L-arogenate:2-oxoglutarate aminotransferase, EC 2.6.1.57
   L-Arogenate + Oxaloacetate <=> L-aspartate + Prephenate  (cytoplasm)
   Genes: 886872.3.119_18.peg or 886872.3.182_21.peg or 886872.3.321_17_20.peg or 886872.3.321_17_20.peg or 886872.3.380_16_21.peg or 886872.3.380_16_21.peg or 886872.3.385_21.peg or 886872.3.473_21.peg or 886872.3.539_18.peg

10. 2-oxopent-4-enoate hydratase, EC 4.2.1.80
   Water + 2-Oxopent-4-enoate => 4-Hydroxy-2-oxopentanoate  (cytoplasm)
   Genes: g.28083.CDS.1725

11. Phenylalanine Transaminase, EC 2.6.1.1, 2.6.1.42, 2.6.1.5, 2.6.1.57, 2.6.1.58, 2.6.1.9
   2-Oxoglutarate + L-phenylalanine <=> L-glutamate + keto-phenylpyruvate  (cytoplasm)
   Genes: 886872.3.119_18.peg or 886872.3.182_21.peg or 886872.3.321_17_20.peg or 886872.3.321_17_20.peg or 886872.3.380_16_21.peg or 886872.3.380_16_21.peg or 886872.3.385_21.peg or 886872.3.473_21.peg or 886872.3.539_18.peg

Genes: 886872.3.496_1_10.peg, 886872.3.499_9.peg, g.28083.CDS.327, g.28083.CDS.929, g.28083.CDS.429, 886872.3.119_18.peg, 886872.3.182_21.peg, 886872.3.321_17_20.peg, 886872.3.380_16_21.peg, 886872.3.385_21.peg, 886872.3.473_21.peg, 886872.3.539_18.peg, g.28083.CDS.1725, 886872.3.498.peg, g.28083.CDS.160

Subsystem: Phenylalanine metabolism